Purine and Pyrimidine Biosynthesis in Novibacillus thermophilus SG 1
Subsystem of EMBL GEMs Novibacillus thermophilus SG 1, a genome-scale metabolic model of Novibacillus thermophilus SG 1. It holds 17 reactions and 15 genes.
The model file names no subsystems; reactions are grouped by the subsystem or pathway that their identifiers have in BiGG, VMH, KEGG or MetaCyc, so a group may be only a fragment of its pathway.

reaction | equation | compartment | EC | gene rule | PMID
Adenylosuccinate synthase | L-Aspartate + GTP + IMP -> N6-(1,2-Dicarboxyethyl)-AMP + GDP + 2 H+ + Phosphate | cytosol | 6.3.4.4 | - | -
Adenylsuccinate lyase | N6-(1,2-Dicarboxyethyl)-AMP <-> AMP + Fumarate | cytosol | 4.3.2.2 | WP_077718529.1 | -
Adenylosuccinate lyase | (S)-2-[5-Amino-1-(5-phospho-D-ribosyl)imidazole-4-carboxamido]succinate <-> 5-Amino-1-(5-Phospho-D-ribosyl)imidazole-4-carboxamide + Fumarate | cytosol | 4.3.2.2 | WP_077718529.1 | -
Phosphoribosylaminoimidazolecarboxamide formyltransferase | 10-Formyltetrahydrofolate + 5-Amino-1-(5-Phospho-D-ribosyl)imidazole-4-carboxamide <-> 5-Formamido-1-(5-phospho-D-ribosyl)imidazole-4-carboxamide + 5,6,7,8-Tetrahydrofolate | cytosol | 2.1.2.3 | - | -
Phosphoribosylglycinamide formyltransferase | 10-Formyltetrahydrofolate + N1-(5-Phospho-D-ribosyl)glycinamide <-> N2-Formyl-N1-(5-phospho-D-ribosyl)glycinamide + H+ + 5,6,7,8-Tetrahydrofolate | cytosol | 2.1.2.2 | WP_077718534.1 | -
Aspartate carbamoyltransferase | L-Aspartate + Carbamoyl phosphate -> N-Carbamoyl-L-aspartate + H+ + Phosphate | cytosol | 2.1.3.2 | WP_077719402.1 | -
Dihydroorotase | (S)-Dihydroorotate + H2O <-> N-Carbamoyl-L-aspartate + H+ | cytosol | 3.5.2.3 | WP_077718865.1 or WP_077719403.1 | -
CTP synthase (glutamine) | ATP + L-Glutamine + H2O + UTP -> ADP + CTP + L-Glutamate + 2 H+ + Phosphate | cytosol | 6.3.4.2 | WP_077721082.1 | -
Dihydoorotic acid dehydrogenase  irreversible | (S)-Dihydroorotate + O2 -> Hydrogen peroxide + Orotate | cytosol | 1.3.99.11 | - | -
Orotate phosphoribosyltransferase | Orotidine 5'-phosphate + Diphosphate <-> Orotate + 5-Phospho-alpha-D-ribose 1-diphosphate | cytosol | 2.4.2.10 | WP_077719406.1 | -
Glutamine phosphoribosyldiphosphate amidotransferase | L-Glutamine + H2O + 5-Phospho-alpha-D-ribose 1-diphosphate -> L-Glutamate + Diphosphate + 5-Phospho-beta-D-ribosylamine | cytosol | 2.4.2.14 | WP_077718533.1 | -
Phosphoribosylglycinamide synthase | ATP + Glycine + 5-Phospho-beta-D-ribosylamine <-> ADP + N1-(5-Phospho-D-ribosyl)glycinamide + H+ + Phosphate | cytosol | 6.3.4.13 | WP_077718535.1 | -
IMP dehydrogenase | H2O + IMP + NAD+ -> H+ + NADH + Xanthosine 5'-phosphate | cytosol | 1.1.1.205 | WP_077719107.1 or WP_077720111.1 | -
GMP synthase | ATP + L-Glutamine + H2O + Xanthosine 5'-phosphate -> AMP + L-Glutamate + GMP + 2 H+ + Diphosphate | cytosol | 6.3.5.2 | WP_077718524.1 or WP_077718588.1 | -
Orotidine-5'-phosphate decarboxylase | H+ + Orotidine 5'-phosphate -> CO2 + UMP | cytosol | 4.1.1.23 | WP_077719405.1 | -
Phosphoribosylaminoimidazole synthase | ATP + 2-(Formamido)-N1-(5-phospho-D-ribosyl)acetamidine -> ADP + 5-amino-1-(5-phospho-D-ribosyl)imidazole + 2 H+ + Phosphate | cytosol | 6.3.3.1 | - | -
Phosphoribosylaminoimidazolesuccinocarboxamide synthase | 5-amino-1-(5-phospho-D-ribosyl)imidazole-4-carboxylate + L-Aspartate + ATP -> (S)-2-[5-Amino-1-(5-phospho-D-ribosyl)imidazole-4-carboxamido]succinate + ADP + H+ + Phosphate | cytosol | 6.3.2.6 | WP_077718530.1 | -

Genes: WP_077718529.1, WP_077719402.1, WP_077721082.1, WP_077718865.1, WP_077719403.1, WP_077718534.1, WP_077718533.1, WP_077718524.1, WP_077718588.1, WP_077719107.1, WP_077720111.1, WP_077719405.1, WP_077719406.1, WP_077718535.1, WP_077718530.1